One subsystem of Gut microbiome atlas model msp_1108, a genome-scale metabolic model of unclassified Bacteroidales (metagenomic species pangenome msp_1108): 6 reactions.
The model file names no subsystems; reactions are grouped by the subsystem or pathway that their identifiers have in BiGG, VMH, KEGG or MetaCyc, so a group may be only a fragment of its pathway.

1. L-Leucine:2-oxoglutarate aminotransferase, EC 2.6.1.42, 2.6.1.6, 2.6.1.67
   2-Oxoglutarate + L-Leucine <-> L-Glutamate + 4MOP  (cytosol)

2. L-Valine:2-oxoglutarate aminotransferase, EC 2.6.1.42, 2.6.1.6
   2-Oxoglutarate + L-Valine <-> L-Glutamate + 3-Methyl-2-oxobutanoate  (cytosol)

3. L-Isoleucine:2-oxoglutarate aminotransferase, EC 2.6.1.42
   2-Oxoglutarate + L-Isoleucine <-> L-Glutamate + 3MOP  (cytosol)

4. Propanoyl-CoA:carbon-dioxide ligase (ADP-forming), EC 6.4.1.3
   ATP + Propionyl-CoA + H2CO3 -> ADP + Phosphate + H+ + D-methylmalonyl-CoA  (cytosol)

5. (S)-Methylmalonate semialdehyde:NAD+ oxidoreductase, EC 1.2.1.3
   H2O + NAD + 3-Oxo-2-methylpropanoate -> NADH + 2 H+ + Methylmalonate  (cytosol)

6. 3-Methylcrotonoyl-CoA:carbon-dioxide ligase (ADP-forming), EC 6.4.1.4
   ATP + H2CO3 + Dimethylacryloyl-CoA <-> ADP + Phosphate + H+ + 3-Methylglutaconyl-CoA  (cytosol)

Subsystem: Valine, leucine and isoleucine degradation